One subsystem of 198815.4 (emmamglass/ProbioticsAndWomensHealth), a genome-scale metabolic model of Vibrio superstes: 17 reactions and 15 genes.
The model file names no subsystems; reactions are grouped by the subsystem or pathway that their identifiers have in BiGG, VMH, KEGG or MetaCyc, so a group may be only a fragment of its pathway.
Identifiers like vbr:A6E01_00155 are KEGG genes, often of other species, which seem to stand in for this genome's matching genes.

1. (S)-2-acetolactate pyruvate-lyase (carboxylating), EC 2.2.1.6, 4.1.3.18
   2 Pyruvate + H+ → CO2 + (2S)-2-hydroxy-2-methyl-3-oxobutanoate  (cytosol)
   Genes: vbr:A6E01_00155 or vbr:A6E01_01680 or rub:GBA63_11955 or vbr:A6E01_00160 or vbr:A6E01_01685

2. (R)-2,3-Dihydroxy-3-methylbutanoate:NADP+ oxidoreductase (isomerizing), EC 1.1.1.86
   NADPH + H+ + (2S)-2-hydroxy-2-methyl-3-oxobutanoate ⇌ (2R)-2,3-dihydroxy-3-methylbutanoate + NADP  (cytosol)
   Genes: vbr:A6E01_12715

3. (R)-2,3-Dihydroxy-3-methylbutanoate hydro-lyase, EC 4.2.1.9
   (2R)-2,3-dihydroxy-3-methylbutanoate → H2O + 3-Methyl-2-oxobutanoate  (cytosol)
   Genes: vbr:A6E01_00145

4. Valine--Pyruvate Aminotransferase, EC 2.6.1.66
   L-Valine + Pyruvate ⇌ L-Alanine + 3-Methyl-2-oxobutanoate  (cytosol)
   Genes: vex:VEA_002002 or vbr:A6E01_03720

5. 2-Isopropylmalate Synthase, EC 2.3.3.13, 4.1.3.12
   H2O + Acetyl-CoA + 3-Methyl-2-oxobutanoate → CoA + H+ + 2-Isopropylmalate  (cytosol)
   Genes: vbr:A6E01_01640 or puf:UFO1_2312

6. Isopropylmalate Isomerase, EC 4.2.1.33
   2-Isopropylmalate ⇌ 2-Isopropylmaleate + H2O  (cytosol)
   Genes: vbr:A6E01_01630 or vbr:A6E01_01625

7. Isopropylmalate Isomerase, EC 4.2.1.33
   3-Isopropylmalate ⇌ H2O + 2-Isopropylmaleate  (cytosol)
   Genes: vbr:A6E01_01630 or vbr:A6E01_01625

8. (S)-2-Acetolactate methylmutase, EC 1.1.1.86, 5.4.99.3
   (2S)-2-hydroxy-2-methyl-3-oxobutanoate ⇌ 2-Oxo-3-hydroxyisovalerate  (cytosol)
   Genes: vbr:A6E01_12715

9. (R)-2,3-Dihydroxy-3-methylbutanoate:NADP+ oxidoreductase, EC 1.1.1.86
   NADP + 2,3-Dihydroxy-isovalerate ⇌ NADPH + H+ + 2-Oxo-3-hydroxyisovalerate  (cytosol)
   Genes: vbr:A6E01_12715

10. (R)-2-Methylmalate Hydro-Lyase, EC 4.2.1.35
   D-Citramalate ⇌ H2O + Citraconate  (cytosol)
   Genes: vbr:A6E01_01630 or vbr:A6E01_01625

11. 2-methylmaleate hydratase
   Citraconate + H2O ⇌ D-erythro-3-Methylmalate  (cytosol)
   Genes: vbr:A6E01_01630 or vbr:A6E01_01625

12. (2R,3S)-3-methylmalate:NAD+ oxidoreductase, EC 1.1.1.85
   NAD + D-erythro-3-Methylmalate → NADH + CO2 + 2-Oxobutyrate  (cytosol)
   Genes: vbr:A6E01_01635 or zdf:AN401_07780

13. Acetolactate Synthase, EC 2.2.1.6
   Pyruvate + H+ + 2-Oxobutyrate ⇌ CO2 + 2-Aceto-2-hydroxybutanoate  (cytosol)
   Genes: vbr:A6E01_00155 or vbr:A6E01_01680 or rub:GBA63_11955 or vbr:A6E01_00160 or vbr:A6E01_01685

14. (S)-2-Aceto-2-hydroxybutanoate:NADP+ oxidoreductase (isomerizing), EC 1.1.1.86, 5.4.99.3
   2-Aceto-2-hydroxybutanoate ⇌ (R)-3-Hydroxy-3-methyl-2-oxopentanoate  (cytosol)
   Genes: vbr:A6E01_12715

15. (R)-2,3-Dihydroxy-3-methylpentanoate:NADP+ oxidoreductase, EC 1.1.1.86
   2,3-Dihydroxy-3-methylvalerate + NADP ⇌ NADPH + H+ + (R)-3-Hydroxy-3-methyl-2-oxopentanoate  (cytosol)
   Genes: vbr:A6E01_12715

16. (2R,3S)-3-isopropylmalate:NAD+ oxidoreductase, EC 1.1.1.85
   NAD + 3-Isopropylmalate ⇌ 2-isopropyl-3-oxosuccinate + NADH + H+  (cytosol)
   Genes: vbr:A6E01_01635 or zdf:AN401_07780

17. Dihydroxy-Acid Dehydratase, EC 4.2.1.9
   2,3-Dihydroxy-3-methylvalerate → H2O + 3MOP  (cytosol)
   Genes: vbr:A6E01_00145

Subsystem: Valine, leucine and isoleucine biosynthesis